Organism: Brachypodium distachyon
Source: MapMan bin assignment (PLAZA 5.0)

Genes assigned to this bin (1):
- LOC100835373 (syntaxin-81)

MapMan bin: Vesicle trafficking > post-Golgi trafficking > target membrane fusion > membrane fusion complexes > Qa-type SNARE components > SYP8-group component
Identifier: 22.3.5.1.1.5
Parent bin: Vesicle trafficking > post-Golgi trafficking > target membrane fusion > membrane fusion complexes > Qa-type SNARE components
